Organism: Brassica oleracea var. oleracea
Source: Boleracea_oleraceaCyc enzyme list, placed on PMN pathways by enzyme name (computationally predicted pathway/genome database)

Reactions in order:
1. S-adenosyl-L-methionine + gibberellin A20 => methyl gibberellin A20 + S-adenosyl-L-homocysteine (EC 2.1.1)
   enzyme: GA20 carboxyl methyltransferase, encoded by Bo8g051280, Bo8g051320, Bo8g051310, Bo1g044210
2. S-adenosyl-L-methionine + gibberellin A34 => methyl gibberellin A34 + S-adenosyl-L-homocysteine (EC 2.1.1)
   enzyme: GA4 carboxyl methyltransferase, encoded by Bo8g051280, Bo8g051320, Bo8g051310, Bo01887s010, Bo8g107510, Bo1g044210, Bo3g021060
3. S-adenosyl-L-methionine + gibberellin A9 => methyl gibberellin A9 + S-adenosyl-L-homocysteine (EC 2.1.1.275)
   enzyme: GA9 carboxyl methyltransferase, encoded by Bo8g051280, Bo8g051320, Bo8g051310, Bo01887s010, Bo8g107510, Bo1g044210, Bo3g021060
4. S-adenosyl-L-methionine + gibberellin A4 => methyl gibberellin A4 + S-adenosyl-L-homocysteine (EC 2.1.1.276)
   enzyme: GA4 carboxyl methyltransferase, encoded by Bo8g051280, Bo8g051320, Bo8g051310, Bo01887s010, Bo8g107510, Bo1g044210, Bo3g021060

Genes (7): Bo8g051280, Bo8g051320, Bo8g051310, Bo1g044210, Bo01887s010, Bo8g107510, Bo3g021060

This is the pathway gibberellin inactivation II (methylation)

Identifier: PWY-6477
Synonyms: gibberellin carboxymethylation; gibberellin methylation
Pathway class: Gibberellin Degradation; Gibberellin Inactivation; Metabolic Clusters
Linked pathways: gibberellin A9 -> gibberellin biosynthesis I (non C-3, non C-13 hydroxylation); gibberellin A34 -> gibberellin inactivation I (2β-hydroxylation); gibberellin A4 -> gibberellin biosynthesis I (non C-3, non C-13 hydroxylation); gibberellin A20 -> gibberellin biosynthesis III (early C-13 hydroxylation)
Evidence in the reference record: experimental
References: PMID 17220201

Summary (from the reference record of this pathway):
General Background At the time of this review, over 130 fully characterized gibberellins (starting with GA1 [PMID 5638147]) have been identified in more than a hundred vascular plant species, seven bacteria and seven fungi [PMID 11986764]. Of these gibberellins only a few have biological activity. Many of the GAs identified early in the history of the discovery of these hormones are the ones which possess the highest biological activity. These include GA1, GA3, GA4, GA5, GA6 and GA7. GA1 is the most active GA for stem elongation in Zea mays and Pisum sativum, while GA4 is the most active GA in Cucurbitaceae and in Arabidopsis thaliana. GA3 (gibberellic acid), on the other hand, has been identified in more than 40 plants and is the major GA in the fungus Gibberella fujikuroi. GA3 is used commercially to promote seed germination, stem elongation and fruit growth [PMID 12475622]. Gibberellins are diterpenes which, in higher plants, are synthesized in the plastids from glyceraldehyde-3-phosphate and pyruvate via the isopentenyl diphosphate (IPP). They all have either 19 or 20 carbon units grouped into either four or five ring systems (see C20 skeleton and C19 skeleton, respectively). Active gibberellins show many physiological effects, each depending on the type of gibberellin present as well as the species of plant. Some of the physiological processes stimulated by gibberellins are: i) stimulation of stem elongation by stimulating cell division and elongation, ii) stimulation of bolting/flowering in response to long days, iii) interruption of seed dormancy in plants requiring stratification or light to induce germination, iv) stimulation of enzyme production (α-amylases) in germinating cereal grains for mobilization of seed reserves, v) induction of maleness in dioecious flowers (sex expression), vi) parthenocarpic (seedless) fruit development, and vii) delay of senescence in leaves and citrus fruits. Given the important roles that GAs play in plant growth and development, several levels of regulation are used to carefully control the level and types of bioactive GAs present in various tissues. Direct chemical modifications to gibberellins including oxidation (see gibberellin inactivation I (2β-hydroxylation), ([PMID 12481092, 10200325], et al.)), epoxidation (see gibberellin inactivation III (epoxidation)) and methylation (this pathway) [PMID 17220201] may be used to reduce the levels of bioactive GAs. About This Pathway Gibberellin methylation is believed to inactivate bioactive GAs and to lead to their further catabolism [PMID 17220201]. The existence of this pathway is supported by the identification of two enzymes from Arabidopsis, GAMT1 and GAMT2, that can catalyze GA methylation in vitro [PMID 17220201]. Although no methylated forms of GA have been detected in Arabidopsis plants to date, over-expression of the enzymes reduced the levels of active GAs while a gamt1 gamt2 double mutant had elevated levels of bioactive GAs arguing that these enzymes do play a role in gibberellin metabolism in vivo. In addition, there is evidence for the existence of methylated GAs as these have been observed in at least one plant species, namely, the fern Lygodium circinatum [PMID 12226326]. Although gibberellins are produced by a number of fungi (for example, see gibberellin biosynthesis IV (Gibberella fujikuroi)) and bacteria, there is no evidence to date of GA methyl ester formation in these species, and it may be unlikely to occur in organisms where GA does not play a role as an endogenous signaling molecule that needs to be selectively inactivated [PMID 19560174]. Several lines of evidence suggest that GA methyl esters are not biologically active. Importantly, direct application of exogenous GA methyl esters are not nearly as effective at inducing GA-mediated biological responses as non-methylated GAs in several plant species including Arabidopsis thaliana [PMID 9701576]. In addition, the putative GA receptor in rice, GID1, does not bind to GA methyl esters significantly [PMID 16193045]. On the other hand, in some assays, methyl or dimethyl-GAs appear to cause biological responses [PMID 12226326]. It is possible that specific GA methyl esters will have different biological activities in different species. The role of GA methylation in various plant processes will also depend on the tissues and organs in which this process occurs. In Arabidopsis, expression of the two GA carboxymethyl transferases is largely limited to siliques during the later stages of development indicating that methylation of GAs might play a limited role in other GA-regulated processes that occur in other organs or in different developmental stages [PMID 17220201]. Additional studies on different plant species will reveal if expression during seed development is a generalized trend or if this expression pattern is limited to Arabidopsis thaliana. Several other plant hormones including jasmonic acid and salicylic acid may be reversibly methylated and later demethylated to be reactivated. There is no evidence to date that GA methyl esters can be cleaved by methylesterases, but, it is interesting to note that the GID1 receptor in rice is part of the superfamily that includes the methyl salicylate and methyl jasmonate methylesterases [PMID 17220201, 16193045].
